# ABC transporters - Bartonella vinsonii subsp. berkhoffii
KEGG pathway bvn02010
Organism: Bartonella vinsonii subsp. berkhoffii (Prokaryotes > Bacteria > Alphaproteobacteria > Bartonella)
Genes are placed on KEGG's reference pathway by orthology. The organism may not use every step.
Class: Environmental Information Processing > Membrane transport

[Interactions and regulation (reference wiring, genes placed by orthology)]
  Key: -> activation, -| inhibition, => induced expression, =| repressed expression, --- binding, -+- dissociation, ..> indirect effect, -/- lost interaction, ... state change.
  Orthophosphate is linked to the complex of pstB + pstA + pstC + pstS (relation type not given)
  L-Glutamate/L-Aspartate is linked to the complex of gltL + gltJ + gltK + gltI (relation type not given)
  Lipoprotein is linked to the complex of lolD + lolC (relation type not given)
  Heme is linked to ccmC (relation type not given)
  L-Valine/L-Leucine/L-Isoleucine is linked to the complex of livF + livG + livM + livH + livJ (relation type not given)
  D-Methionine is linked to the complex of metN + metI + metQ (relation type not given)
  Fe2+/Manganese is linked to the complex of yfeB + yfeD + yfeC + yfeA (relation type not given)
  Biotin is linked to the complex of BVwin_05600 [bioN] + BVwin_05590 [bioM] + BVwin_05610 [bioY] (relation type not given)
  Biotin is linked to BVwin_05610 [bioY] (relation type not given)
  sn-Glycerol 3-phosphate is linked to the complex of ugpC + ugpE + ugpA + ugpB (relation type not given)

[Genes]
  ugpB (BVwin_01680): sn-glycerol 3-phosphate transport system substrate-binding protein [K05813]
  ugpA (BVwin_01670): sn-glycerol 3-phosphate transport system permease protein [K05814]
  ugpE (BVwin_01660): sn-glycerol 3-phosphate transport system permease protein [K05815]
  ugpC (BVwin_01650): sn-glycerol 3-phosphate transport system ATP-binding protein [K05816; EC 7.6.2.10]
  pstS (BVwin_02220): periplasmic phosphate binding protein [K02040]
  pstC (BVwin_02230): phosphate ABC transporter, permease protein PstC [K02037]
  pstA (BVwin_02240): phosphate ABC transporter, permease protein PstA [K02038]
  pstB (BVwin_02250): phosphate ABC transporter ATP-binding protein [K02036; EC 7.3.2.1]
  gltI (BVwin_09330): glutamate-aspartate ABC transporter periplasmic component [K10001]
  gltK (BVwin_09350): glutamate-aspartate ABC transporter permease component [K10002]
  gltJ (BVwin_09340): glutamate-aspartate ABC transporter permease component [K10003]
  gltL (BVwin_09360): glutamate-aspartate ABC transporter ATP-binding component [K10004; EC 7.4.2.1]
  livJ (BVwin_06950): branched chain amino acid ABC transporter periplasmic ligand-binding protein [K01999]
  livH (BVwin_06940): branched-chain amino acid transport system permease protein [K01997]
  livM (BVwin_06930): branched-chain amino acid transport system permease protein [K01998]
  livG (BVwin_06920): branched-chain amino acid transport system ATP-binding protein [K01995]
  livF (BVwin_06910): branched-chain amino acid transport system ATP-binding protein [K01996]
  metQ (BVwin_11750): lipoprotein/periplasmic component of ABC transporter [K02073]
  metI (BVwin_11770): ABC transporter, permease protein [K02072]
  metN (BVwin_11760): ABC transporter, ATP-binding protein [K02071]
  yfeA (BVwin_00780): Iron transport protein YfeA [K11604]
  yfeC (BVwin_00800): Iron transport system membrane protein YfeC [K11605]
  yfeD (BVwin_00810): Iron transport system membrane protein YfeD [K11606]
  yfeB (BVwin_00790): Iron transport protein YfeB [K11607]
  BVwin_05610: biotin synthase [K03523]
  BVwin_05600: putative biotin ABC transporter, permease protein [K16783]
  BVwin_05590: ABC transporter ATP-binding protein [K16784; EC 7.6.2.-]
  lolC (BVwin_07820): lipoprotein releasing system transmembrane protein LolC [K09808]
  lolD (BVwin_07810): lipoprotein-releasing system ATP-binding protein [K09810; EC 7.6.2.-]
  ccmC (BVwin_01010): heme exporter protein [K02195]
